Tetrahydrofolate biosynthesis in Candidatus Jettenia caeni

Class: Cofactor biosynthesis. Proteins placed by automatic annotation (unreviewed entries).

Other members. Genes: KSU1_C0164 (I3IJ65)
